Reactions with no subsystem in Sphingopyxis sp. 113P3 (part 1 of 2)
Subsystem of KBase model GCF_001278035.1, a genome-scale metabolic model of Sphingopyxis sp. 113P3. It holds 202 reactions and 246 genes.

1. FACOAL160(ISO), EC 6.2.1.3
   ATP + CoA + fa6 → PPi + AMP + fa6coa  (cytosol)
   Genes: LH20_RS14370 and LH20_RS02305 and LH20_RS19060 and LH20_RS19040 and LH20_RS12925 and LH20_RS01400 and LH20_RS14525 and LH20_RS14485 and LH20_RS02605 and LH20_RS18955 and LH20_RS22190 and LH20_RS06110 and LH20_RS14690 and LH20_RS08430 and LH20_RS21820 and LH20_RS02120 and LH20_RS19110 and LH20_RS12765 and LH20_RS01395 and LH20_RS12980 and LH20_RS00835 and LH20_RS14145 and LH20_RS12755 and LH20_RS07145

2. isohexadecanoyl-1-acylglycerol-3-phosphate O-acyltransferase, EC 2.3.1.51
   fa6coa + 1-isohexadecanoyl-sn-glycerol 3-phosphate → CoA + H+ + 1,2-diisohexadecanoyl-sn-glycerol 3-phosphate  (cytosol)
   Genes: LH20_RS20405 and LH20_RS13620 and LH20_RS09175

3. isohexadecanoyl-phosphatidate cytidylyltransferase, EC 2.7.7.41
   CTP + 1,2-diisohexadecanoyl-sn-glycerol 3-phosphate ⇌ PPi + H+ + CDP-1,2-diisohexadecanoylglycerol  (cytosol)
   Genes: LH20_RS13695

4. isohexadecanoyl-CDPdiacylglycerol-serine O-phosphatidyltransferase, EC 2.7.8.8
   L-Serine + CDP-1,2-diisohexadecanoylglycerol → CMP + 2 H+ + Diisohexadecanoylphosphatidylserine  (cytosol)
   Genes: LH20_RS13730

5. isohexadecanoyl-phosphatidylserine decarboxylase, EC 4.1.1.65
   2 H+ + Diisohexadecanoylphosphatidylserine ⇌ CO2 + Diisohexadecanoylphosphatidylethanolamine  (cytosol)
   Genes: LH20_RS13735

6. isohexadecanoyl-CDPdiacylglycerol:sn-glycerol-3-phosphate 3-phosphatidyltransferase, EC 2.7.8.5
   Glycerol-3-phosphate + CDP-1,2-diisohexadecanoylglycerol ⇌ CMP + Diisohexadecanoylphosphatidylglycerophosphate  (cytosol)
   Genes: LH20_RS09605

7. isohexadecanoyl-glycerol-3-phosphate O-acyltransferase, EC 2.3.1.15
   Glycerol-3-phosphate + fa6coa → CoA + 1-isohexadecanoyl-sn-glycerol 3-phosphate  (cytosol)
   Genes: LH20_RS13615 or (LH20_RS09275 and LH20_RS11380)

8. 14-methyl-pentadecanoyl-ACP:[acyl-carrier-protein] transferase, EC 2.3.1.0
   CoA + 2 H+ + 14-methyl-pentadecanoyl-ACP ⇌ fa6coa + ACP  (cytosol)
   Genes: LH20_RS14305

9. [Acyl-carrier-protein] acetyltransferase
   CoA + Myristoyl-ACP ⇌ Myristoyl-CoA + ACP  (cytosol)
   Genes: LH20_RS14305

10. myristoyl-glycerol-3-phosphate O-acyltransferase, EC 2.3.1.15
   Glycerol-3-phosphate + Myristoyl-CoA → CoA + 1-tetradecanoyl-sn-glycerol 3-phosphate  (cytosol)
   Genes: LH20_RS13615 or (LH20_RS09275 and LH20_RS11380)

11. myristoyl-1-acylglycerol-3-phosphate O-acyltransferase, EC 2.3.1.51
   H+ + Myristoyl-CoA + 1-tetradecanoyl-sn-glycerol 3-phosphate → CoA + 1,2-ditetradecanoyl-sn-glycerol 3-phosphate  (cytosol)
   Genes: LH20_RS20405 and LH20_RS13620 and LH20_RS09175

12. stearyl-ACP:[acyl-carrier-protein] transferase, EC 2.3.1.3
   CoA + H+ + Octodecanoyl-ACP ⇌ strcoa + ACP  (cytosol)
   Genes: LH20_RS14305

13. stearoyl-1-acylglycerol-3-phosphate O-acyltransferase, EC 2.3.1.51
   H+ + strcoa + 1-octadecanoyl-sn-glycerol 3-phosphate → CoA + 1,2-dioctadecanoyl-sn-glycerol 3-phosphate  (cytosol)
   Genes: LH20_RS20405 and LH20_RS13620 and LH20_RS09175

14. 13-methyl-tetra-decanoyl-ACP:[acyl-carrier-protein] transferase, EC 2.3.1.0
   CoA + 2 H+ + 13-methyl-tetra-decanoyl-ACP ⇌ fa3coa + ACP  (cytosol)
   Genes: LH20_RS14305

15. isopentadecanoyl-glycerol-3-phosphate O-acyltransferase, EC 2.3.1.15
   Glycerol-3-phosphate + fa3coa → CoA + 1-isopentadecanoyl-sn-glycerol 3-phosphate  (cytosol)
   Genes: LH20_RS13615 or (LH20_RS09275 and LH20_RS11380)

16. isopentadecanoyl-1-acylglycerol-3-phosphate O-acyltransferase, EC 2.3.1.51
   fa3coa + 1-isopentadecanoyl-sn-glycerol 3-phosphate → CoA + H+ + 1,2-diisopentadecanoyl-sn-glycerol 3-phosphate  (cytosol)
   Genes: LH20_RS20405 and LH20_RS13620 and LH20_RS09175

17. isopentadecanoyl-phosphatidate cytidylyltransferase, EC 2.7.7.41
   CTP + 1,2-diisopentadecanoyl-sn-glycerol 3-phosphate ⇌ PPi + H+ + CDP-1,2-diisopentadecanoylglycerol  (cytosol)
   Genes: LH20_RS13695

18. isopentadecanoyl-CDPdiacylglycerol:sn-glycerol-3-phosphate 3-phosphatidyltransferase, EC 2.7.8.5
   Glycerol-3-phosphate + CDP-1,2-diisopentadecanoylglycerol ⇌ CMP + Diisopentadecanoylphosphatidylglycerophosphate  (cytosol)
   Genes: LH20_RS09605

19. isopentadecanoyl-CDPdiacylglycerol-serine O-phosphatidyltransferase, EC 2.7.8.8
   L-Serine + CDP-1,2-diisopentadecanoylglycerol → CMP + 2 H+ + Diisopentadecanoylphosphatidylserine  (cytosol)
   Genes: LH20_RS13730

20. isopentadecanoyl-phosphatidylserine decarboxylase, EC 4.1.1.65
   2 H+ + Diisopentadecanoylphosphatidylserine ⇌ CO2 + Diisopentadecanoylphosphatidylethanolamine  (cytosol)
   Genes: LH20_RS13735

21. 2-methylbutanoyl-CoA:[acyl-carrier-protein] transferase, EC 2.3.1.0
   2-Methylbutyryl-CoA + ACP ⇌ CoA + H+ + 2-methylbutyryl-ACP  (cytosol)
   Genes: LH20_RS14305

22. 4-methyl-3-oxo-hexanoyl-ACP:malonyl-[acyl-carrier-protein] C-acyltransferase (decarboxylating), EC 2.3.1.0
   Malonyl-acyl-carrierprotein- + 2-methylbutyryl-ACP → CO2 + ACP + 4-methyl-3-oxo-hexanoyl-ACP  (cytosol)
   Genes: LH20_RS04355 and LH20_RS09280 and LH20_RS01175

23. 2-methylpropionyl-CoA:[acyl-carrier-protein] transferase, EC 2.3.1.0
   Isobutyryl-CoA + ACP ⇌ CoA + H+ + isobutyryl-ACP  (cytosol)
   Genes: LH20_RS14305

24. 2-methylpropionyl-ACP:malonyl-[acyl-carrier-protein] C-acyltransferase (decarboxylating), EC 2.3.1.0
   Malonyl-acyl-carrierprotein- + isobutyryl-ACP → CO2 + ACP + 4-methyl-3-oxo-pentanoyl-ACP  (cytosol)
   Genes: LH20_RS04355 and LH20_RS09280 and LH20_RS01175

25. 14-methyl-hexa-decanoyl-ACP:[acyl-carrier-protein] transferase, EC 2.3.1.0
   CoA + 2 H+ + 14-methyl-hexa-decanoyl-ACP ⇌ fa12coa + ACP  (cytosol)
   Genes: LH20_RS14305

26. anteisoheptadecanoyl-1-acylglycerol-3-phosphate O-acyltransferase, EC 2.3.1.51
   fa12coa + 1-anteisoheptadecanoyl-sn-glycerol 3-phosphate → CoA + H+ + 1,2-dianteisoheptadecanoyl-sn-glycerol 3-phosphate  (cytosol)
   Genes: LH20_RS20405 and LH20_RS13620 and LH20_RS09175

27. anteisoheptadecanoyl-phosphatidate cytidylyltransferase, EC 2.7.7.41
   CTP + 1,2-dianteisoheptadecanoyl-sn-glycerol 3-phosphate ⇌ PPi + H+ + CDP-1,2-dianteisoheptadecanoylglycerol  (cytosol)
   Genes: LH20_RS13695

28. anteisoheptadecanoyl-CDPdiacylglycerol-serine O-phosphatidyltransferase, EC 2.7.8.8
   L-Serine + CDP-1,2-dianteisoheptadecanoylglycerol → CMP + 2 H+ + Dianteisoheptadecanoylphosphatidylserine  (cytosol)
   Genes: LH20_RS13730

29. anteisoheptadecanoyl-phosphatidylserine decarboxylase, EC 4.1.1.65
   2 H+ + Dianteisoheptadecanoylphosphatidylserine ⇌ CO2 + Dianteisoheptadecanoylphosphatidylethanolamine  (cytosol)
   Genes: LH20_RS13735

30. GramNegativeBiomass auto biomass
   35.5403 H2O + 40.1102 ATP + 0.00309647 NAD + 0.00309647 NADP + 0.00309647 CoA + 0.00309647 FAD + 0.00309647 Pyridoxal phosphate + 0.00309647 S-Adenosyl-L-methionine + 0.219088 L-Glutamate + 0.00309647 Heme + 0.00309647 Mn2+ + 0.50987 Glycine + 0.00309647 Zn2+ + 0.427934 L-Alanine + 0.135407 GTP + 0.285438 L-Lysine + 0.200831 L-Aspartate + 0.00309647 GSH + 0.00309647 Sulfate + 0.246697 L-Arginine + 0.0841036 CTP + 0.219088 L-Glutamine + 0.179456 L-Serine + 0.00309647 TPP + 0.00309647 Cu2+ + 0.127801 L-Methionine + 0.0908319 UTP + 0.00309647 Ca2+ + 0.0472019 L-Tryptophan + 0.154519 L-Phenylalanine + 0.120677 L-Tyrosine + 0.0761465 L-Cysteine + 0.00309647 Tetrahydrofolate + 0.00309647 Cl- + 0.375389 L-Leucine + 0.0115332 dATP + 0.00309647 Putrescine + 0.0792636 L-Histidine + 0.184355 L-Proline + 0.200831 L-Asparagine + 0.00309647 Co2+ + 0.352233 L-Valine + 0.211073 L-Threonine + 0.00309647 Calomide + 0.00309647 10-Formyltetrahydrofolate + 0.00309647 K+ + 0.00309647 Riboflavin + 0.0205035 dGTP + 0.00309647 Mg + 0.00309647 Spermidine + 0.241799 L-Isoleucine + 0.00309647 5-Methyltetrahydrofolate + 0.0205035 dCTP + 0.0115332 TTP + 0.00309647 Siroheme + 0.0250106 Bactoprenyl diphosphate + 0.00309647 Fe2+ + 0.00309647 fe3 + 0.00309647 ACP + 0.00309647 2-Demethylmenaquinone 8 + 0.0250106 core oligosaccharide lipid A + 0.00309647 Menaquinone 8 + 0.010648 phosphatidylethanolamine dioctadecanoyl + 0.010648 Phosphatidylglycerol dioctadecanoyl + 0.00309647 Ubiquinone-8 + 0.0250106 Peptidoglycan polymer (n subunits) + 0.010648 Diisoheptadecanoylphosphatidylethanolamine + 0.010648 Dianteisoheptadecanoylphosphatidylethanolamine + 0.010648 Diisoheptadecanoylphosphatidylglycerol + 0.010648 Dianteisoheptadecanoylphosphatidylglycerol + 0.010648 Stearoylcardiolipin (B. subtilis) + 0.010648 Isoheptadecanoylcardiolipin (B. subtilis) + 0.010648 Anteisoheptadecanoylcardiolipin (B. subtilis) + Protein biosynthesis + DNA replication + RNA transcription → 40 ADP + 39.9969 Phosphate + 0.484591 PPi + 40 H+ + 0.00309647 Dimethylbenzimidazole + 0.00309647 Cobinamide + Biomass + 0.00309647 apo-ACP + 0.0250106 Peptidoglycan polymer (n-1 subunits)  (cytosol)

31. Peptidoglycan subunit synthesis
   Undecaprenyl-diphospho-N-acetylmuramoyl--N-acetylglucosamine-L-ala-D-glu-meso-2-6-diaminopimeloyl-D-ala-D-ala + Peptidoglycan polymer (n-1 subunits) ⇌ Bactoprenyl diphosphate + Peptidoglycan polymer (n subunits)  (cytosol)
   Genes: LH20_RS21370 and LH20_RS18095 and LH20_RS06475 and LH20_RS21080

32. anteisoheptadecanoyl-CDPdiacylglycerol:sn-glycerol-3-phosphate 3-phosphatidyltransferase, EC 2.7.8.5
   Glycerol-3-phosphate + CDP-1,2-dianteisoheptadecanoylglycerol ⇌ CMP + Dianteisoheptadecanoylphosphatidylglycerophosphate  (cytosol)
   Genes: LH20_RS09605

33. anteisoheptadecanoyl-Phosphatidylglycerophosphate phosphohydrolase, EC 3.1.3.27
   H2O + Dianteisoheptadecanoylphosphatidylglycerophosphate → Phosphate + H+ + Dianteisoheptadecanoylphosphatidylglycerol  (cytosol)

34. anteisoheptadecanoyl-cardiolipin synthase
   2 Dianteisoheptadecanoylphosphatidylglycerol ⇌ Glycerol + Anteisoheptadecanoylcardiolipin (B. subtilis)  (cytosol)
   Genes: LH20_RS06690 and LH20_RS11520

35. stearoyl-cardiolipin synthase
   2 Phosphatidylglycerol dioctadecanoyl ⇌ Glycerol + Stearoylcardiolipin (B. subtilis)  (cytosol)
   Genes: LH20_RS06690 and LH20_RS11520

36. isoheptadecanoyl-cardiolipin synthase
   2 Diisoheptadecanoylphosphatidylglycerol ⇌ Glycerol + Isoheptadecanoylcardiolipin (B. subtilis)  (cytosol)
   Genes: LH20_RS06690 and LH20_RS11520

37. myristoyl-cardiolipin synthase
   2 Phosphatidylglycerol ditetradecanoyl ⇌ Glycerol + Myristoylcardiolipin (B. subtilis)  (cytosol)
   Genes: LH20_RS06690 and LH20_RS11520

38. isohexadecanoyl-cardiolipin synthase
   2 Diisohexadecanoylphosphatidylglycerol ⇌ Glycerol + Isohexadecanoylcardiolipin (B. subtilis)  (cytosol)
   Genes: LH20_RS06690 and LH20_RS11520

39. isopentadecanoyl-cardiolipin synthase
   2 Diisopentadecanoylphosphatidylglycerol ⇌ Glycerol + Isopentadecanoylcardiolipin (B. subtilis)  (cytosol)
   Genes: LH20_RS06690 and LH20_RS11520

40. palmitoyl-cardiolipin synthase
   2 Phosphatidylglycerol dihexadecanoyl ⇌ Glycerol + Palmitoylcardiolipin (B. subtilis)  (cytosol)
   Genes: LH20_RS06690 and LH20_RS11520

41. isotetradecanoyl-cardiolipin synthase
   2 Diisotetradecanoylphosphatidylglycerol ⇌ Glycerol + Isotetradecanoylcardiolipin (B. subtilis)  (cytosol)
   Genes: LH20_RS06690 and LH20_RS11520

42. anteisopentadecanoyl-cardiolipin synthase
   2 Dianteisopentadecanoylphosphatidylglycerol ⇌ Glycerol + Anteisopentadecanoylcardiolipin (B. subtilis)  (cytosol)
   Genes: LH20_RS06690 and LH20_RS11520

43. anteisoheptadecanoyl-glycerol-3-phosphate O-acyltransferase, EC 2.3.1.15
   Glycerol-3-phosphate + fa12coa → CoA + 1-anteisoheptadecanoyl-sn-glycerol 3-phosphate  (cytosol)
   Genes: LH20_RS13615 or (LH20_RS09275 and LH20_RS11380)

44. 12-methyl-tetra-decanoyl-ACP:[acyl-carrier-protein] transferase, EC 2.3.1.0
   CoA + 2 H+ + 12-methyl-tetra-decanoyl-ACP ⇌ fa4coa + ACP  (cytosol)
   Genes: LH20_RS14305

45. anteisopentadecanoyl-glycerol-3-phosphate O-acyltransferase, EC 2.3.1.15
   Glycerol-3-phosphate + fa4coa → CoA + 1-anteisopentadecanoyl-sn-glycerol 3-phosphate  (cytosol)
   Genes: LH20_RS13615 or (LH20_RS09275 and LH20_RS11380)

46. anteisopentadecanoyl-1-acylglycerol-3-phosphate O-acyltransferase, EC 2.3.1.51
   fa4coa + 1-anteisopentadecanoyl-sn-glycerol 3-phosphate → CoA + H+ + 1,2-dianteisopentadecanoyl-sn-glycerol 3-phosphate  (cytosol)
   Genes: LH20_RS20405 and LH20_RS13620 and LH20_RS09175

47. anteisopentadecanoyl-phosphatidate cytidylyltransferase, EC 2.7.7.41
   CTP + 1,2-dianteisopentadecanoyl-sn-glycerol 3-phosphate ⇌ PPi + H+ + CDP-1,2-dianteisopentadecanoylglycerol  (cytosol)
   Genes: LH20_RS13695

48. anteisopentadecanoyl-CDPdiacylglycerol-serine O-phosphatidyltransferase, EC 2.7.8.8
   L-Serine + CDP-1,2-dianteisopentadecanoylglycerol → CMP + 2 H+ + Dianteisopentadecanoylphosphatidylserine  (cytosol)
   Genes: LH20_RS13730

49. anteisopentadecanoyl-phosphatidylserine decarboxylase, EC 4.1.1.65
   2 H+ + Dianteisopentadecanoylphosphatidylserine ⇌ CO2 + Dianteisopentadecanoylphosphatidylethanolamine  (cytosol)
   Genes: LH20_RS13735

50. anteisopentadecanoyl-CDPdiacylglycerol:sn-glycerol-3-phosphate 3-phosphatidyltransferase, EC 2.7.8.5
   Glycerol-3-phosphate + CDP-1,2-dianteisopentadecanoylglycerol ⇌ CMP + Dianteisopentadecanoylphosphatidylglycerophosphate  (cytosol)
   Genes: LH20_RS09605

51. 12-methyl-tridecanoyl-ACP:[acyl-carrier-protein] transferase, EC 2.3.1.0
   CoA + 2 H+ + 12-methyl-tridecanoyl-ACP ⇌ fa1coa + ACP  (cytosol)
   Genes: LH20_RS14305

52. isotetradecanoyl-1-acylglycerol-3-phosphate O-acyltransferase, EC 2.3.1.51
   fa1coa + 1-isotetradecanoyl-sn-glycerol 3-phosphate → CoA + H+ + 1,2-diisotetradecanoyl-sn-glycerol 3-phosphate  (cytosol)
   Genes: LH20_RS20405 and LH20_RS13620 and LH20_RS09175

53. isotetradecanoyl-phosphatidate cytidylyltransferase, EC 2.7.7.41
   CTP + 1,2-diisotetradecanoyl-sn-glycerol 3-phosphate ⇌ PPi + H+ + CDP-1,2-diisotetradecanoylglycerol  (cytosol)
   Genes: LH20_RS13695

54. isotetradecanoyl-CDPdiacylglycerol-serine O-phosphatidyltransferase, EC 2.7.8.8
   L-Serine + CDP-1,2-diisotetradecanoylglycerol → CMP + 2 H+ + Diisotetradecanoylphosphatidylserine  (cytosol)
   Genes: LH20_RS13730

55. isotetradecanoyl-phosphatidylserine decarboxylase, EC 4.1.1.65
   2 H+ + Diisotetradecanoylphosphatidylserine ⇌ CO2 + Diisotetradecanoylphosphatidylethanolamine  (cytosol)
   Genes: LH20_RS13735

56. isotetradecanoyl-CDPdiacylglycerol:sn-glycerol-3-phosphate 3-phosphatidyltransferase, EC 2.7.8.5
   Glycerol-3-phosphate + CDP-1,2-diisotetradecanoylglycerol ⇌ CMP + Diisotetradecanoylphosphatidylglycerophosphate  (cytosol)
   Genes: LH20_RS09605

57. isotetradecanoyl-glycerol-3-phosphate O-acyltransferase, EC 2.3.1.15
   Glycerol-3-phosphate + fa1coa → CoA + 1-isotetradecanoyl-sn-glycerol 3-phosphate  (cytosol)
   Genes: LH20_RS13615 or (LH20_RS09275 and LH20_RS11380)

58. 15-methyl-hexa-decanoyl-ACP:[acyl-carrier-protein] transferase, EC 2.3.1.0
   CoA + 2 H+ + 15-methyl-hexa-decanoyl-ACP ⇌ fa11coa + ACP  (cytosol)
   Genes: LH20_RS14305

59. isoheptadecanoyl-glycerol-3-phosphate O-acyltransferase, EC 2.3.1.15
   Glycerol-3-phosphate + fa11coa → CoA + 1-isoheptadecanoyl-sn-glycerol 3-phosphate  (cytosol)
   Genes: LH20_RS13615 or (LH20_RS09275 and LH20_RS11380)

60. isoheptadecanoyl-1-acylglycerol-3-phosphate O-acyltransferase, EC 2.3.1.51
   fa11coa + 1-isoheptadecanoyl-sn-glycerol 3-phosphate → CoA + H+ + 1,2-diisoheptadecanoyl-sn-glycerol 3-phosphate  (cytosol)
   Genes: LH20_RS20405 and LH20_RS13620 and LH20_RS09175

61. isoheptadecanoyl-phosphatidate cytidylyltransferase, EC 2.7.7.41
   CTP + 1,2-diisoheptadecanoyl-sn-glycerol 3-phosphate ⇌ PPi + H+ + CDP-1,2-diisoheptadecanoylglycerol  (cytosol)
   Genes: LH20_RS13695

62. isoheptadecanoyl-CDPdiacylglycerol-serine O-phosphatidyltransferase, EC 2.7.8.8
   L-Serine + CDP-1,2-diisoheptadecanoylglycerol → CMP + 2 H+ + Diisoheptadecanoylphosphatidylserine  (cytosol)
   Genes: LH20_RS13730

63. isoheptadecanoyl-phosphatidylserine decarboxylase, EC 4.1.1.65
   2 H+ + Diisoheptadecanoylphosphatidylserine ⇌ CO2 + Diisoheptadecanoylphosphatidylethanolamine  (cytosol)
   Genes: LH20_RS13735

64. isoheptadecanoyl-CDPdiacylglycerol:sn-glycerol-3-phosphate 3-phosphatidyltransferase, EC 2.7.8.5
   Glycerol-3-phosphate + CDP-1,2-diisoheptadecanoylglycerol ⇌ CMP + Diisoheptadecanoylphosphatidylglycerophosphate  (cytosol)
   Genes: LH20_RS09605

65. isoheptadecanoyl-Phosphatidylglycerophosphate phosphohydrolase, EC 3.1.3.27
   H2O + Diisoheptadecanoylphosphatidylglycerophosphate → Phosphate + H+ + Diisoheptadecanoylphosphatidylglycerol  (cytosol)

66. 3-methylbutanoyl-CoA:[acyl-carrier-protein] transferase, EC 2.3.1.0
   Isovaleryl-CoA + ACP ⇌ CoA + H+ + isovaleryl-ACP  (cytosol)
   Genes: LH20_RS14305

67. 3-methylbutanoyl-ACP:malonyl-[acyl-carrier-protein] C-acyltransferase (decarboxylating), EC 2.3.1.0
   Malonyl-acyl-carrierprotein- + isovaleryl-ACP → CO2 + ACP + 5-methyl-3-oxo-hexanoyl-ACP  (cytosol)
   Genes: LH20_RS04355 and LH20_RS09280 and LH20_RS01175

68. 5-methyl-3-oxo-hexanoyl-ACP:NADP+ oxidoreductase, EC 1.1.1.0
   NADPH + H+ + 5-methyl-3-oxo-hexanoyl-ACP ⇌ NADP + 5-methyl-3-hydroxy-hexanoyl-ACP  (cytosol)
   Genes: LH20_RS00805 and LH20_RS00840 and LH20_RS02905 and LH20_RS21860 and LH20_RS07105 and LH20_RS14530 and LH20_RS18870 and LH20_RS16185 and LH20_RS12990 and LH20_RS07910 and LH20_RS08165 and LH20_RS06395 and LH20_RS14300 and LH20_RS08485 and LH20_RS13955 and LH20_RS14505 and LH20_RS22195 and LH20_RS13460

69. 5-methyl-3-hydroxy-hexanoyl-ACP hydro-lyase, EC 4.2.1.0
   5-methyl-3-hydroxy-hexanoyl-ACP → H2O + 5-methyl-trans-hex-2-enoyl-ACP  (cytosol)

70. 5-methyl-trans-hex-2-enoyl-ACP:NAD+ oxidoreductase (A-specific), EC 1.3.1.0
   NADH + H+ + 5-methyl-trans-hex-2-enoyl-ACP → NAD + 5-methyl-hexanoyl-ACP  (cytosol)
   Genes: LH20_RS02505

71. 5-methyl-hexanoyl-ACP:malonyl-[acyl-carrier-protein] C-acyltransferase (decarboxylating), EC 2.3.1.0
   Malonyl-acyl-carrierprotein- + 5-methyl-hexanoyl-ACP → CO2 + ACP + 7-methyl-3-oxo-octanoyl-ACP  (cytosol)
   Genes: LH20_RS04355 and LH20_RS09280 and LH20_RS01175

72. 7-methyl-3-oxo-octanoyl-ACP:NADP+ oxidoreductase, EC 1.1.1.0
   NADPH + H+ + 7-methyl-3-oxo-octanoyl-ACP ⇌ NADP + 7-methyl-3-hydroxy-octanoyl-ACP  (cytosol)
   Genes: LH20_RS00805 and LH20_RS21860 and LH20_RS02905 and LH20_RS00840 and LH20_RS07105 and LH20_RS14530 and LH20_RS18870 and LH20_RS16185 and LH20_RS12990 and LH20_RS07910 and LH20_RS08165 and LH20_RS06395 and LH20_RS14300 and LH20_RS22195 and LH20_RS13955 and LH20_RS14505 and LH20_RS08485 and LH20_RS13460

73. 7-methyl-3-hydroxy-octanoyl-ACP hydro-lyase, EC 4.2.1.0
   7-methyl-3-hydroxy-octanoyl-ACP → H2O + 7-methyl-trans-oct-2-enoyl-ACP  (cytosol)

74. 7-methyl-trans-oct-2-enoyl-ACP:NAD+ oxidoreductase (A-specific), EC 1.3.1.0
   NADH + H+ + 7-methyl-trans-oct-2-enoyl-ACP → NAD + 7-methyl-octanoyl-ACP  (cytosol)
   Genes: LH20_RS02505

75. 7-methyl-octanoyl-ACP:malonyl-[acyl-carrier-protein] C-acyltransferase (decarboxylating), EC 2.3.1.0
   Malonyl-acyl-carrierprotein- + 7-methyl-octanoyl-ACP → CO2 + ACP + 9-methyl-3-oxo-decanoyl-ACP  (cytosol)
   Genes: LH20_RS04355 and LH20_RS09280 and LH20_RS01175

76. 9-methyl-3-oxo-decanoyl-ACP:NADP+ oxidoreductase, EC 1.1.1.0
   NADPH + H+ + 9-methyl-3-oxo-decanoyl-ACP ⇌ NADP + 9-methyl-3-hydroxy-decanoyl-ACP  (cytosol)
   Genes: LH20_RS00805 and LH20_RS00840 and LH20_RS02905 and LH20_RS21860 and LH20_RS07105 and LH20_RS14530 and LH20_RS18870 and LH20_RS16185 and LH20_RS12990 and LH20_RS07910 and LH20_RS08165 and LH20_RS06395 and LH20_RS14300 and LH20_RS22195 and LH20_RS13955 and LH20_RS14505 and LH20_RS08485 and LH20_RS13460

77. 9-methyl-3-hydroxy-decanoyl-ACP hydro-lyase, EC 4.2.1.0
   9-methyl-3-hydroxy-decanoyl-ACP → H2O + 9-methyl-trans-dec-2-enoyl-ACP  (cytosol)

78. 9-methyl-trans-dec-2-enoyl-ACP:NAD+ oxidoreductase (A-specific), EC 1.3.1.0
   NADH + H+ + 9-methyl-trans-dec-2-enoyl-ACP → NAD + 9-methyl-decanoyl-ACP  (cytosol)
   Genes: LH20_RS02505

79. 9-methyl-decanoyl-ACP:malonyl-[acyl-carrier-protein] C-acyltransferase (decarboxylating), EC 2.3.1.0
   Malonyl-acyl-carrierprotein- + 9-methyl-decanoyl-ACP → CO2 + ACP + 11-methyl-3-oxo-dodecanoyl-ACP  (cytosol)
   Genes: LH20_RS04355 and LH20_RS09280 and LH20_RS01175

80. 11-methyl-3-oxo-dodecanoyl-ACP:NADP+ oxidoreductase, EC 1.1.1.0
   NADPH + H+ + 11-methyl-3-oxo-dodecanoyl-ACP ⇌ NADP + 11-methyl-3-hydroxy-dodecanoyl-ACP  (cytosol)
   Genes: LH20_RS21860 and LH20_RS00840 and LH20_RS02905 and LH20_RS00805 and LH20_RS07105 and LH20_RS14530 and LH20_RS18870 and LH20_RS16185 and LH20_RS12990 and LH20_RS07910 and LH20_RS14505 and LH20_RS08165 and LH20_RS08485 and LH20_RS14300 and LH20_RS06395 and LH20_RS13955 and LH20_RS22195 and LH20_RS13460

81. 11-methyl-3-hydroxy-dodecanoyl-ACP hydro-lyase, EC 4.2.1.0
   11-methyl-3-hydroxy-dodecanoyl-ACP → H2O + 11-methyl-trans-dodec-2-enoyl-ACP  (cytosol)

82. 11-methyl-trans-dodec-2-enoyl-ACP:NAD+ oxidoreductase (A-specific), EC 1.3.1.0
   NADH + H+ + 11-methyl-trans-dodec-2-enoyl-ACP → NAD + 11-methyl-dodecanoyl-ACP  (cytosol)
   Genes: LH20_RS02505

83. 11-methyl-dodecanoyl-ACP:malonyl-[acyl-carrier-protein] C-acyltransferase (decarboxylating), EC 2.3.1.0
   Malonyl-acyl-carrierprotein- + 11-methyl-dodecanoyl-ACP → CO2 + ACP + 13-methyl-3-oxo-tetra-decanoyl-ACP  (cytosol)
   Genes: LH20_RS04355 and LH20_RS09280 and LH20_RS01175

84. 13-methyl-3-oxo-tetra-decanoyl-ACP:NADP+ oxidoreductase, EC 1.1.1.0
   NADPH + H+ + 13-methyl-3-oxo-tetra-decanoyl-ACP ⇌ NADP + 13-methyl-3-hydroxy-tetra-decanoyl-ACP  (cytosol)
   Genes: LH20_RS00840 and LH20_RS02905 and LH20_RS21860 and LH20_RS00805 and LH20_RS07105 and LH20_RS14530 and LH20_RS18870 and LH20_RS16185 and LH20_RS14300 and LH20_RS12990 and LH20_RS07910 and LH20_RS14505 and LH20_RS08165 and LH20_RS08485 and LH20_RS06395 and LH20_RS13955 and LH20_RS22195 and LH20_RS13460

85. 13-methyl-3-hydroxy-tetra-decanoyl-ACP hydro-lyase, EC 4.2.1.0
   13-methyl-3-hydroxy-tetra-decanoyl-ACP → H2O + 13-methyl-trans-tetra-dec-2-enoyl-ACP  (cytosol)

86. 13-methyl-trans-tetra-dec-2-enoyl-ACP:NAD+ oxidoreductase (A-specific), EC 1.3.1.0
   NADH + H+ + 13-methyl-trans-tetra-dec-2-enoyl-ACP → NAD + 13-methyl-tetra-decanoyl-ACP  (cytosol)
   Genes: LH20_RS02505

87. 13-methyl-tetra-decanoyl-ACP:malonyl-[acyl-carrier-protein] C-acyltransferase (decarboxylating), EC 2.3.1.0
   Malonyl-acyl-carrierprotein- + 13-methyl-tetra-decanoyl-ACP → CO2 + ACP + 15-methyl-3-oxo-hexa-decanoyl-ACP  (cytosol)
   Genes: LH20_RS04355 and LH20_RS09280 and LH20_RS01175

88. 15-methyl-3-oxo-hexa-decanoyl-ACP:NADP+ oxidoreductase, EC 1.1.1.0
   NADPH + H+ + 15-methyl-3-oxo-hexa-decanoyl-ACP ⇌ NADP + 15-methyl-3-hydroxy-hexa-decanoyl-ACP  (cytosol)
   Genes: LH20_RS00840 and LH20_RS02905 and LH20_RS21860 and LH20_RS00805 and LH20_RS07105 and LH20_RS14530 and LH20_RS18870 and LH20_RS16185 and LH20_RS12990 and LH20_RS07910 and LH20_RS14505 and LH20_RS08165 and LH20_RS08485 and LH20_RS14300 and LH20_RS06395 and LH20_RS13955 and LH20_RS22195 and LH20_RS13460

89. 15-methyl-3-hydroxy-hexa-decanoyl-ACP hydro-lyase, EC 4.2.1.0
   15-methyl-3-hydroxy-hexa-decanoyl-ACP → H2O + 15-methyl-trans-hexa-dec-2-enoyl-ACP  (cytosol)

90. 15-methyl-trans-hexa-dec-2-enoyl-ACP:NAD+ oxidoreductase (A-specific), EC 1.3.1.0
   NADH + H+ + 15-methyl-trans-hexa-dec-2-enoyl-ACP → NAD + 15-methyl-hexa-decanoyl-ACP  (cytosol)
   Genes: LH20_RS02505

91. 4-methyl-3-oxo-pentanoyl-ACP:NADP+ oxidoreductase, EC 1.1.1.0
   NADPH + H+ + 4-methyl-3-oxo-pentanoyl-ACP ⇌ NADP + 4-methyl-3-hydroxy-pentanoyl-ACP  (cytosol)
   Genes: LH20_RS00840 and LH20_RS02905 and LH20_RS21860 and LH20_RS00805 and LH20_RS07105 and LH20_RS14530 and LH20_RS18870 and LH20_RS16185 and LH20_RS14300 and LH20_RS12990 and LH20_RS07910 and LH20_RS14505 and LH20_RS08165 and LH20_RS08485 and LH20_RS06395 and LH20_RS13955 and LH20_RS22195 and LH20_RS13460

92. 4-methyl-3-oxo-hexanoyl-ACP:NADP+ oxidoreductase, EC 1.1.1.0
   NADPH + H+ + 4-methyl-3-oxo-hexanoyl-ACP ⇌ NADP + 4-methyl-3-hydroxy-hexanoyl-ACP  (cytosol)
   Genes: LH20_RS00840 and LH20_RS02905 and LH20_RS21860 and LH20_RS00805 and LH20_RS07105 and LH20_RS14530 and LH20_RS18870 and LH20_RS16185 and LH20_RS12990 and LH20_RS07910 and LH20_RS14505 and LH20_RS08165 and LH20_RS08485 and LH20_RS14300 and LH20_RS06395 and LH20_RS13955 and LH20_RS22195 and LH20_RS13460

93. 4-methyl-3-hydroxy-hexanoyl-ACP hydro-lyase, EC 4.2.1.0
   4-methyl-3-hydroxy-hexanoyl-ACP → H2O + 4-methyl-trans-hex-2-enoyl-ACP  (cytosol)

94. 4-methyl-trans-hex-2-enoyl-ACP:NAD+ oxidoreductase (A-specific), EC 1.3.1.0
   NADH + H+ + 4-methyl-trans-hex-2-enoyl-ACP → NAD + 4-methyl-hexanoyl-ACP  (cytosol)
   Genes: LH20_RS02505

95. 4-methyl-hexanoyl-ACP:malonyl-[acyl-carrier-protein] C-acyltransferase (decarboxylating), EC 2.3.1.0
   Malonyl-acyl-carrierprotein- + 4-methyl-hexanoyl-ACP → CO2 + ACP + 6-methyl-3-oxo-octanoyl-ACP  (cytosol)
   Genes: LH20_RS04355 and LH20_RS09280 and LH20_RS01175

96. 6-methyl-3-oxo-octanoyl-ACP:NADP+ oxidoreductase, EC 1.1.1.0
   NADPH + H+ + 6-methyl-3-oxo-octanoyl-ACP ⇌ NADP + 6-methyl-3-hydroxy-octanoyl-ACP  (cytosol)
   Genes: LH20_RS00840 and LH20_RS02905 and LH20_RS21860 and LH20_RS00805 and LH20_RS07105 and LH20_RS14530 and LH20_RS18870 and LH20_RS16185 and LH20_RS14300 and LH20_RS12990 and LH20_RS07910 and LH20_RS14505 and LH20_RS08165 and LH20_RS08485 and LH20_RS06395 and LH20_RS13955 and LH20_RS22195 and LH20_RS13460

97. 6-methyl-3-hydroxy-octanoyl-ACP hydro-lyase, EC 4.2.1.0
   6-methyl-3-hydroxy-octanoyl-ACP → H2O + 6-methyl-trans-oct-2-enoyl-ACP  (cytosol)

98. 6-methyl-trans-oct-2-enoyl-ACP:NAD+ oxidoreductase (A-specific), EC 1.3.1.0
   NADH + H+ + 6-methyl-trans-oct-2-enoyl-ACP → NAD + 6-methyl-octanoyl-ACP  (cytosol)
   Genes: LH20_RS02505

99. 6-methyl-octanoyl-ACP:malonyl-[acyl-carrier-protein] C-acyltransferase (decarboxylating), EC 2.3.1.0
   Malonyl-acyl-carrierprotein- + 6-methyl-octanoyl-ACP → CO2 + ACP + 8-methyl-3-oxo-decanoyl-ACP  (cytosol)
   Genes: LH20_RS04355 and LH20_RS09280 and LH20_RS01175